Cc11_g05650 targets (part 1 of 3)
Coffea canephora, PlantRegMap

Method: promoter scan with the factor's binding motif, no further support

Genes with the motif in their promoter (5919):
Cc00_g00030, Cc00_g00120, Cc00_g00160, Cc00_g00190, Cc00_g00210, Cc00_g00240, Cc00_g00320, Cc00_g00350, Cc00_g00370, Cc00_g00440, Cc00_g00450, Cc00_g00460, Cc00_g00480, Cc00_g00650, Cc00_g00820, Cc00_g00900, Cc00_g00920, Cc00_g01000, Cc00_g01050, Cc00_g01070, Cc00_g01090, Cc00_g01230, Cc00_g01270, Cc00_g01310, Cc00_g01320,
Cc00_g01360, Cc00_g01500, Cc00_g01530, Cc00_g01550, Cc00_g01590, Cc00_g01600, Cc00_g01680, Cc00_g01730, Cc00_g01750, Cc00_g01760, Cc00_g01770, Cc00_g01830, Cc00_g01850, Cc00_g02000, Cc00_g02100, Cc00_g02180, Cc00_g02190, Cc00_g02220, Cc00_g02240, Cc00_g02250, Cc00_g02290, Cc00_g02330, Cc00_g02480, Cc00_g02510, Cc00_g02590,
Cc00_g02680, Cc00_g02780, Cc00_g02790, Cc00_g02800, Cc00_g02850, Cc00_g02890, Cc00_g02910, Cc00_g02960, Cc00_g03010, Cc00_g03020, Cc00_g03030, Cc00_g03090, Cc00_g03100, Cc00_g03240, Cc00_g03260, Cc00_g03280, Cc00_g03310, Cc00_g03370, Cc00_g03380, Cc00_g03530, Cc00_g03540, Cc00_g03600, Cc00_g03720, Cc00_g03780, Cc00_g03790,
Cc00_g03820, Cc00_g03860, Cc00_g03880, Cc00_g03900, Cc00_g04010, Cc00_g04030, Cc00_g04060, Cc00_g04090, Cc00_g04120, Cc00_g04210, Cc00_g04220, Cc00_g04240, Cc00_g04280, Cc00_g04360, Cc00_g04380, Cc00_g04390, Cc00_g04430, Cc00_g04450, Cc00_g04540, Cc00_g04660, Cc00_g04690, Cc00_g04700, Cc00_g04780, Cc00_g04800, Cc00_g04860,
Cc00_g04900, Cc00_g04920, Cc00_g04940, Cc00_g04990, Cc00_g05220, Cc00_g05330, Cc00_g05360, Cc00_g05370, Cc00_g05380, Cc00_g05390, Cc00_g05400, Cc00_g05530, Cc00_g05570, Cc00_g05580, Cc00_g05590, Cc00_g05610, Cc00_g05630, Cc00_g05650, Cc00_g05690, Cc00_g05710, Cc00_g05800, Cc00_g05910, Cc00_g05940, Cc00_g06020, Cc00_g06150,
Cc00_g06170, Cc00_g06230, Cc00_g06260, Cc00_g06380, Cc00_g06460, Cc00_g06490, Cc00_g06580, Cc00_g06680, Cc00_g06710, Cc00_g06770, Cc00_g06800, Cc00_g07100, Cc00_g07150, Cc00_g07180, Cc00_g07200, Cc00_g07270, Cc00_g07280, Cc00_g07420, Cc00_g07450, Cc00_g07580, Cc00_g07600, Cc00_g07650, Cc00_g07670, Cc00_g07790, Cc00_g07840,
Cc00_g07880, Cc00_g07960, Cc00_g07990, Cc00_g08000, Cc00_g08050, Cc00_g08140, Cc00_g08180, Cc00_g08230, Cc00_g08280, Cc00_g08360, Cc00_g08420, Cc00_g08560, Cc00_g08580, Cc00_g08610, Cc00_g08630, Cc00_g08670, Cc00_g08750, Cc00_g08950, Cc00_g08990, Cc00_g09030, Cc00_g09040, Cc00_g09070, Cc00_g09110, Cc00_g09200, Cc00_g09230,
Cc00_g09290, Cc00_g09300, Cc00_g09390, Cc00_g09410, Cc00_g09440, Cc00_g09470, Cc00_g09480, Cc00_g09500, Cc00_g09540, Cc00_g09580, Cc00_g09690, Cc00_g09750, Cc00_g09800, Cc00_g09840, Cc00_g09850, Cc00_g09940, Cc00_g09970, Cc00_g10020, Cc00_g10060, Cc00_g10140, Cc00_g10190, Cc00_g10370, Cc00_g10380, Cc00_g10400, Cc00_g10410,
Cc00_g10450, Cc00_g10470, Cc00_g10480, Cc00_g10580, Cc00_g10590, Cc00_g10670, Cc00_g10750, Cc00_g10760, Cc00_g10950, Cc00_g10980, Cc00_g11120, Cc00_g11160, Cc00_g11330, Cc00_g11390, Cc00_g11440, Cc00_g11480, Cc00_g11490, Cc00_g11500, Cc00_g11600, Cc00_g11620, Cc00_g11670, Cc00_g11700, Cc00_g11810, Cc00_g11820, Cc00_g11830,
Cc00_g11840, Cc00_g11850, Cc00_g11870, Cc00_g11910, Cc00_g11950, Cc00_g12030, Cc00_g12040, Cc00_g12060, Cc00_g12240, Cc00_g12260, Cc00_g12280, Cc00_g12290, Cc00_g12340, Cc00_g12370, Cc00_g12390, Cc00_g12410, Cc00_g12440, Cc00_g12620, Cc00_g12640, Cc00_g12770, Cc00_g12790, Cc00_g12820, Cc00_g12830, Cc00_g12840, Cc00_g12850,
Cc00_g13030, Cc00_g13130, Cc00_g13270, Cc00_g13520, Cc00_g13650, Cc00_g13830, Cc00_g13870, Cc00_g13900, Cc00_g13920, Cc00_g13950, Cc00_g13960, Cc00_g14080, Cc00_g14120, Cc00_g14140, Cc00_g14150, Cc00_g14160, Cc00_g14200, Cc00_g14270, Cc00_g14430, Cc00_g14490, Cc00_g14550, Cc00_g14600, Cc00_g14630, Cc00_g14660, Cc00_g14690,
Cc00_g14760, Cc00_g14770, Cc00_g14810, Cc00_g14840, Cc00_g14850, Cc00_g14860, Cc00_g14870, Cc00_g14930, Cc00_g14950, Cc00_g14970, Cc00_g15110, Cc00_g15120, Cc00_g15130, Cc00_g15150, Cc00_g15240, Cc00_g15270, Cc00_g15300, Cc00_g15370, Cc00_g15380, Cc00_g15400, Cc00_g15430, Cc00_g15510, Cc00_g15520, Cc00_g15680, Cc00_g15730,
Cc00_g15800, Cc00_g15810, Cc00_g15850, Cc00_g15890, Cc00_g15910, Cc00_g15930, Cc00_g15980, Cc00_g16020, Cc00_g16160, Cc00_g16190, Cc00_g16200, Cc00_g16210, Cc00_g16300, Cc00_g16340, Cc00_g16470, Cc00_g16480, Cc00_g16520, Cc00_g16550, Cc00_g16580, Cc00_g16600, Cc00_g16610, Cc00_g16650, Cc00_g16760, Cc00_g16860, Cc00_g16870,
Cc00_g16910, Cc00_g16920, Cc00_g16990, Cc00_g17030, Cc00_g17220, Cc00_g17250, Cc00_g17380, Cc00_g17400, Cc00_g17460, Cc00_g17480, Cc00_g17610, Cc00_g17670, Cc00_g17680, Cc00_g17720, Cc00_g17810, Cc00_g17820, Cc00_g17830, Cc00_g17860, Cc00_g17900, Cc00_g17980, Cc00_g18010, Cc00_g18070, Cc00_g18300, Cc00_g18340, Cc00_g18410,
Cc00_g18420, Cc00_g18520, Cc00_g18590, Cc00_g18600, Cc00_g18630, Cc00_g18660, Cc00_g18670, Cc00_g18870, Cc00_g18900, Cc00_g18950, Cc00_g19020, Cc00_g19090, Cc00_g19290, Cc00_g19330, Cc00_g19450, Cc00_g19560, Cc00_g19570, Cc00_g19590, Cc00_g19610, Cc00_g19630, Cc00_g19710, Cc00_g19780, Cc00_g19860, Cc00_g19890, Cc00_g19900,
Cc00_g19930, Cc00_g19940, Cc00_g19980, Cc00_g20090, Cc00_g20160, Cc00_g20240, Cc00_g20260, Cc00_g20280, Cc00_g20290, Cc00_g20310, Cc00_g20360, Cc00_g20390, Cc00_g20460, Cc00_g20500, Cc00_g20570, Cc00_g20590, Cc00_g20610, Cc00_g20750, Cc00_g20780, Cc00_g20800, Cc00_g20810, Cc00_g20860, Cc00_g20900, Cc00_g20910, Cc00_g20940,
Cc00_g21000, Cc00_g21040, Cc00_g21150, Cc00_g21190, Cc00_g21210, Cc00_g21380, Cc00_g21460, Cc00_g21500, Cc00_g21530, Cc00_g21610, Cc00_g21690, Cc00_g21710, Cc00_g21790, Cc00_g21880, Cc00_g21930, Cc00_g21950, Cc00_g21960, Cc00_g21980, Cc00_g22090, Cc00_g22230, Cc00_g22250, Cc00_g22300, Cc00_g22350, Cc00_g22440, Cc00_g22520,
Cc00_g22550, Cc00_g22610, Cc00_g22650, Cc00_g22710, Cc00_g22720, Cc00_g22810, Cc00_g22860, Cc00_g22880, Cc00_g22900, Cc00_g23280, Cc00_g23290, Cc00_g23310, Cc00_g23340, Cc00_g23430, Cc00_g23510, Cc00_g23640, Cc00_g23790, Cc00_g23810, Cc00_g23850, Cc00_g23880, Cc00_g23890, Cc00_g24000, Cc00_g24120, Cc00_g24190, Cc00_g24220,
Cc00_g24340, Cc00_g24380, Cc00_g24420, Cc00_g24440, Cc00_g24460, Cc00_g24520, Cc00_g24590, Cc00_g24650, Cc00_g24680, Cc00_g24760, Cc00_g24890, Cc00_g24920, Cc00_g24930, Cc00_g24970, Cc00_g25000, Cc00_g25020, Cc00_g25030, Cc00_g25070, Cc00_g25120, Cc00_g25210, Cc00_g25290, Cc00_g25350, Cc00_g25380, Cc00_g25540, Cc00_g25670,
Cc00_g25780, Cc00_g25820, Cc00_g25840, Cc00_g25990, Cc00_g26010, Cc00_g26030, Cc00_g26060, Cc00_g26100, Cc00_g26230, Cc00_g26260, Cc00_g26360, Cc00_g26370, Cc00_g26380, Cc00_g26490, Cc00_g26520, Cc00_g26530, Cc00_g26580, Cc00_g26600, Cc00_g26620, Cc00_g26670, Cc00_g26680, Cc00_g26750, Cc00_g26770, Cc00_g27080, Cc00_g27100,
Cc00_g27110, Cc00_g27190, Cc00_g27210, Cc00_g27250, Cc00_g27280, Cc00_g27320, Cc00_g27420, Cc00_g27490, Cc00_g27500, Cc00_g27510, Cc00_g27540, Cc00_g27610, Cc00_g27680, Cc00_g27740, Cc00_g27760, Cc00_g27780, Cc00_g27790, Cc00_g27930, Cc00_g27940, Cc00_g27950, Cc00_g27990, Cc00_g28130, Cc00_g28270, Cc00_g28300, Cc00_g28350,
Cc00_g28360, Cc00_g28400, Cc00_g28480, Cc00_g28550, Cc00_g28590, Cc00_g28600, Cc00_g28870, Cc00_g28940, Cc00_g28980, Cc00_g29050, Cc00_g29080, Cc00_g29160, Cc00_g29190, Cc00_g29200, Cc00_g29320, Cc00_g29340, Cc00_g29380, Cc00_g29390, Cc00_g29420, Cc00_g29430, Cc00_g29500, Cc00_g29520, Cc00_g29610, Cc00_g29770, Cc00_g29950,
Cc00_g30040, Cc00_g30050, Cc00_g30070, Cc00_g30170, Cc00_g30210, Cc00_g30220, Cc00_g30240, Cc00_g30330, Cc00_g30340, Cc00_g30380, Cc00_g30400, Cc00_g30480, Cc00_g30620, Cc00_g30710, Cc00_g30770, Cc00_g30810, Cc00_g30880, Cc00_g30900, Cc00_g30940, Cc00_g31070, Cc00_g31150, Cc00_g31240, Cc00_g31290, Cc00_g31310, Cc00_g31350,
Cc00_g31380, Cc00_g31420, Cc00_g31530, Cc00_g31540, Cc00_g31600, Cc00_g31610, Cc00_g31660, Cc00_g31850, Cc00_g32040, Cc00_g32060, Cc00_g32110, Cc00_g32180, Cc00_g32200, Cc00_g32340, Cc00_g32420, Cc00_g32440, Cc00_g32470, Cc00_g32520, Cc00_g32750, Cc00_g32780, Cc00_g32880, Cc00_g32890, Cc00_g32910, Cc00_g32940, Cc00_g33020,
Cc00_g33080, Cc00_g33100, Cc00_g33120, Cc00_g33170, Cc00_g33180, Cc00_g33190, Cc00_g33200, Cc00_g33210, Cc00_g33270, Cc00_g33390, Cc00_g33450, Cc00_g33470, Cc00_g33480, Cc00_g33510, Cc00_g33570, Cc00_g33580, Cc00_g33600, Cc00_g33630, Cc00_g33760, Cc00_g33770, Cc00_g33810, Cc00_g33820, Cc00_g34070, Cc00_g34090, Cc00_g34210,
Cc00_g34280, Cc00_g34290, Cc00_g34300, Cc00_g34420, Cc00_g34430, Cc00_g34500, Cc00_g34540, Cc00_g34600, Cc00_g35010, Cc00_g35030, Cc00_g35040, Cc00_g35050, Cc00_g35150, Cc00_g35160, Cc00_g35310, Cc00_g35330, Cc00_g35500, Cc00_g35530, Cc00_g35570, Cc00_g35610, Cc00_g35650, Cc00_g35680, Cc00_g35910, Cc00_g35940, Cc01_g00070,
Cc01_g00080, Cc01_g00100, Cc01_g00170, Cc01_g00180, Cc01_g00200, Cc01_g00220, Cc01_g00230, Cc01_g00250, Cc01_g00270, Cc01_g00310, Cc01_g00340, Cc01_g00410, Cc01_g00650, Cc01_g00660, Cc01_g00680, Cc01_g00690, Cc01_g00720, Cc01_g00740, Cc01_g00820, Cc01_g00860, Cc01_g00880, Cc01_g01010, Cc01_g01160, Cc01_g01170, Cc01_g01210,
Cc01_g01300, Cc01_g01530, Cc01_g01620, Cc01_g01650, Cc01_g01770, Cc01_g01930, Cc01_g02010, Cc01_g02030, Cc01_g02060, Cc01_g02210, Cc01_g02420, Cc01_g02440, Cc01_g02450, Cc01_g02470, Cc01_g02480, Cc01_g02510, Cc01_g02550, Cc01_g02650, Cc01_g02660, Cc01_g02760, Cc01_g02840, Cc01_g02860, Cc01_g02870, Cc01_g02890, Cc01_g02960,
Cc01_g03070, Cc01_g03080, Cc01_g03180, Cc01_g03200, Cc01_g03380, Cc01_g03410, Cc01_g03480, Cc01_g03520, Cc01_g03580, Cc01_g03610, Cc01_g03640, Cc01_g03700, Cc01_g03810, Cc01_g03840, Cc01_g03870, Cc01_g03930, Cc01_g04010, Cc01_g04040, Cc01_g04070, Cc01_g04200, Cc01_g04240, Cc01_g04320, Cc01_g04350, Cc01_g04360, Cc01_g04370,
Cc01_g04460, Cc01_g04560, Cc01_g04570, Cc01_g04600, Cc01_g04640, Cc01_g04680, Cc01_g04720, Cc01_g04730, Cc01_g04740, Cc01_g04750, Cc01_g04780, Cc01_g04810, Cc01_g04820, Cc01_g04890, Cc01_g05060, Cc01_g05070, Cc01_g05110, Cc01_g05180, Cc01_g05200, Cc01_g05310, Cc01_g05320, Cc01_g05340, Cc01_g05360, Cc01_g05380, Cc01_g05400,
Cc01_g05420, Cc01_g05440, Cc01_g05520, Cc01_g05600, Cc01_g05610, Cc01_g05640, Cc01_g05800, Cc01_g05860, Cc01_g05880, Cc01_g05990, Cc01_g06000, Cc01_g06100, Cc01_g06110, Cc01_g06160, Cc01_g06220, Cc01_g06260, Cc01_g06430, Cc01_g06440, Cc01_g06480, Cc01_g06580, Cc01_g06600, Cc01_g06610, Cc01_g06630, Cc01_g06670, Cc01_g06740,
Cc01_g06770, Cc01_g06840, Cc01_g06850, Cc01_g06920, Cc01_g06960, Cc01_g07030, Cc01_g07110, Cc01_g07150, Cc01_g07370, Cc01_g07440, Cc01_g07500, Cc01_g07540, Cc01_g07580, Cc01_g07600, Cc01_g07640, Cc01_g07650, Cc01_g07660, Cc01_g07670, Cc01_g07680, Cc01_g07780, Cc01_g07800, Cc01_g07810, Cc01_g07850, Cc01_g07860, Cc01_g07900,
Cc01_g07970, Cc01_g07990, Cc01_g08060, Cc01_g08160, Cc01_g08170, Cc01_g08210, Cc01_g08300, Cc01_g08340, Cc01_g08520, Cc01_g08550, Cc01_g08640, Cc01_g08710, Cc01_g08730, Cc01_g08750, Cc01_g08760, Cc01_g08830, Cc01_g08850, Cc01_g09000, Cc01_g09010, Cc01_g09020, Cc01_g09060, Cc01_g09070, Cc01_g09080, Cc01_g09120, Cc01_g09160,
Cc01_g09170, Cc01_g09210, Cc01_g09220, Cc01_g09230, Cc01_g09280, Cc01_g09290, Cc01_g09410, Cc01_g09570, Cc01_g09580, Cc01_g09620, Cc01_g09630, Cc01_g09710, Cc01_g09720, Cc01_g09760, Cc01_g09810, Cc01_g09850, Cc01_g09880, Cc01_g09940, Cc01_g10010, Cc01_g10040, Cc01_g10070, Cc01_g10260, Cc01_g10320, Cc01_g10330, Cc01_g10430,
Cc01_g10490, Cc01_g10570, Cc01_g10600, Cc01_g10700, Cc01_g10740, Cc01_g10770, Cc01_g10820, Cc01_g10830, Cc01_g10930, Cc01_g10950, Cc01_g10980, Cc01_g11060, Cc01_g11100, Cc01_g11110, Cc01_g11150, Cc01_g11170, Cc01_g11180, Cc01_g11190, Cc01_g11230, Cc01_g11240, Cc01_g11270, Cc01_g11280, Cc01_g11310, Cc01_g11350, Cc01_g11370,
Cc01_g11380, Cc01_g11400, Cc01_g11410, Cc01_g11530, Cc01_g11540, Cc01_g11550, Cc01_g11560, Cc01_g11610, Cc01_g11620, Cc01_g11650, Cc01_g11660, Cc01_g11670, Cc01_g11690, Cc01_g11720, Cc01_g11740, Cc01_g11780, Cc01_g11820, Cc01_g11840, Cc01_g11850, Cc01_g11870, Cc01_g11940, Cc01_g11990, Cc01_g12000, Cc01_g12110, Cc01_g12130,
Cc01_g12150, Cc01_g12160, Cc01_g12170, Cc01_g12180, Cc01_g12210, Cc01_g12250, Cc01_g12290, Cc01_g12400, Cc01_g12440, Cc01_g12490, Cc01_g12550, Cc01_g12580, Cc01_g12640, Cc01_g12680, Cc01_g12710, Cc01_g12720, Cc01_g12730, Cc01_g12800, Cc01_g12820, Cc01_g12880, Cc01_g12920, Cc01_g12930, Cc01_g12940, Cc01_g12950, Cc01_g12970,
Cc01_g13000, Cc01_g13040, Cc01_g13060, Cc01_g13070, Cc01_g13180, Cc01_g13250, Cc01_g13340, Cc01_g13350, Cc01_g13360, Cc01_g13410, Cc01_g13450, Cc01_g13470, Cc01_g13490, Cc01_g13510, Cc01_g13530, Cc01_g13590, Cc01_g13600, Cc01_g13620, Cc01_g13670, Cc01_g13680, Cc01_g13700, Cc01_g13760, Cc01_g13790, Cc01_g13830, Cc01_g13880,
Cc01_g13900, Cc01_g13930, Cc01_g13940, Cc01_g13960, Cc01_g13970, Cc01_g14010, Cc01_g14020, Cc01_g14030, Cc01_g14250, Cc01_g14260, Cc01_g14290, Cc01_g14320, Cc01_g14330, Cc01_g14350, Cc01_g14390, Cc01_g14410, Cc01_g14420, Cc01_g14430, Cc01_g14440, Cc01_g14450, Cc01_g14510, Cc01_g14550, Cc01_g14570, Cc01_g14620, Cc01_g14630,
Cc01_g14640, Cc01_g14650, Cc01_g14670, Cc01_g14680, Cc01_g14790, Cc01_g14830, Cc01_g14840, Cc01_g14870, Cc01_g14880, Cc01_g14890, Cc01_g14900, Cc01_g14920, Cc01_g14950, Cc01_g14960, Cc01_g15010, Cc01_g15060, Cc01_g15070, Cc01_g15110, Cc01_g15120, Cc01_g15130, Cc01_g15160, Cc01_g15220, Cc01_g15260, Cc01_g15290, Cc01_g15330,
Cc01_g15370, Cc01_g15490, Cc01_g15510, Cc01_g15540, Cc01_g15560, Cc01_g15620, Cc01_g15690, Cc01_g15700, Cc01_g15790, Cc01_g15820, Cc01_g15830, Cc01_g15850, Cc01_g15860, Cc01_g15890, Cc01_g15960, Cc01_g15970, Cc01_g15990, Cc01_g16000, Cc01_g16020, Cc01_g16050, Cc01_g16080, Cc01_g16100, Cc01_g16120, Cc01_g16140, Cc01_g16160,
Cc01_g16190, Cc01_g16230, Cc01_g16270, Cc01_g16280, Cc01_g16300, Cc01_g16370, Cc01_g16380, Cc01_g16390, Cc01_g16430, Cc01_g16520, Cc01_g16570, Cc01_g16590, Cc01_g16640, Cc01_g16650, Cc01_g16660, Cc01_g16670, Cc01_g16680, Cc01_g16690, Cc01_g16710, Cc01_g16730, Cc01_g16780, Cc01_g16840, Cc01_g16850, Cc01_g16860, Cc01_g16870,
Cc01_g16880, Cc01_g16900, Cc01_g16910, Cc01_g16920, Cc01_g16970, Cc01_g16990, Cc01_g17010, Cc01_g17060, Cc01_g17080, Cc01_g17100, Cc01_g17130, Cc01_g17180, Cc01_g17190, Cc01_g17210, Cc01_g17230, Cc01_g17240, Cc01_g17290, Cc01_g17310, Cc01_g17360, Cc01_g17420, Cc01_g17430, Cc01_g17440, Cc01_g17490, Cc01_g17550, Cc01_g17560,
Cc01_g17610, Cc01_g17620, Cc01_g17630, Cc01_g17640, Cc01_g17650, Cc01_g17680, Cc01_g17730, Cc01_g17790, Cc01_g17820, Cc01_g17900, Cc01_g17930, Cc01_g17950, Cc01_g17960, Cc01_g17970, Cc01_g17980, Cc01_g18000, Cc01_g18010, Cc01_g18020, Cc01_g18040, Cc01_g18070, Cc01_g18080, Cc01_g18090, Cc01_g18220, Cc01_g18250, Cc01_g18290,
Cc01_g18380, Cc01_g18410, Cc01_g18480, Cc01_g18520, Cc01_g18530, Cc01_g18550, Cc01_g18660, Cc01_g18690, Cc01_g18710, Cc01_g18720, Cc01_g18730, Cc01_g18740, Cc01_g18760, Cc01_g18810, Cc01_g18820, Cc01_g18840, Cc01_g18850, Cc01_g18870, Cc01_g18880, Cc01_g18910, Cc01_g18930, Cc01_g18990, Cc01_g19000, Cc01_g19010, Cc01_g19030,
Cc01_g19090, Cc01_g19100, Cc01_g19110, Cc01_g19170, Cc01_g19260, Cc01_g19300, Cc01_g19320, Cc01_g19370, Cc01_g19400, Cc01_g19430, Cc01_g19460, Cc01_g19470, Cc01_g19480, Cc01_g19510, Cc01_g19530, Cc01_g19620, Cc01_g19750, Cc01_g19810, Cc01_g19830, Cc01_g19860, Cc01_g19880, Cc01_g19890, Cc01_g19930, Cc01_g19960, Cc01_g19970,
Cc01_g20010, Cc01_g20030, Cc01_g20060, Cc01_g20080, Cc01_g20120, Cc01_g20190, Cc01_g20270, Cc01_g20280, Cc01_g20300, Cc01_g20330, Cc01_g20360, Cc01_g20380, Cc01_g20420, Cc01_g20430, Cc01_g20440, Cc01_g20460, Cc01_g20490, Cc01_g20540, Cc01_g20560, Cc01_g20650, Cc01_g20660, Cc01_g20740, Cc01_g20860, Cc01_g20880, Cc01_g20930,
Cc01_g20940, Cc01_g20950, Cc01_g20980, Cc01_g21060, Cc01_g21090, Cc01_g21120, Cc01_g21140, Cc01_g21150, Cc01_g21160, Cc01_g21170, Cc01_g21180, Cc01_g21190, Cc01_g21200, Cc01_g21230, Cc01_g21250, Cc01_g21270, Cc01_g21320, Cc01_g21340, Cc01_g21350, Cc01_g21360, Cc01_g21370, Cc01_g21500, Cc01_g21510, Cc01_g21540, Cc01_g21570,
Cc01_g21580, Cc01_g21620, Cc01_g21630, Cc01_g21650, Cc01_g21660, Cc01_g21730, Cc01_g21740, Cc01_g21750, Cc01_g21770, Cc01_g21780, Cc01_g21790, Cc01_g21810, Cc01_g21820, Cc01_g21830, Cc01_g21840, Cc01_g21850, Cc01_g21890, Cc01_g21900, Cc01_g21950, Cc02_g00020, Cc02_g00030, Cc02_g00090, Cc02_g00200, Cc02_g00230, Cc02_g00270,
Cc02_g00310, Cc02_g00330, Cc02_g00340, Cc02_g00350, Cc02_g00360, Cc02_g00370, Cc02_g00400, Cc02_g00410, Cc02_g00420, Cc02_g00460, Cc02_g00490, Cc02_g00520, Cc02_g00580, Cc02_g00690, Cc02_g00700, Cc02_g00720, Cc02_g00740, Cc02_g00800, Cc02_g00820, Cc02_g00890, Cc02_g01030, Cc02_g01050, Cc02_g01080, Cc02_g01110, Cc02_g01160,
Cc02_g01210, Cc02_g01240, Cc02_g01280, Cc02_g01330, Cc02_g01350, Cc02_g01420, Cc02_g01450, Cc02_g01480, Cc02_g01490, Cc02_g01510, Cc02_g01520, Cc02_g01630, Cc02_g01650, Cc02_g01660, Cc02_g01750, Cc02_g01800, Cc02_g01910, Cc02_g01930, Cc02_g01940, Cc02_g01990, Cc02_g02030, Cc02_g02110, Cc02_g02140, Cc02_g02190, Cc02_g02270,
Cc02_g02280, Cc02_g02320, Cc02_g02360, Cc02_g02380, Cc02_g02390, Cc02_g02400, Cc02_g02410, Cc02_g02430, Cc02_g02440, Cc02_g02490, Cc02_g02530, Cc02_g02540, Cc02_g02590, Cc02_g02670, Cc02_g02690, Cc02_g02700, Cc02_g02730, Cc02_g02760, Cc02_g02800, Cc02_g02870, Cc02_g02920, Cc02_g02940, Cc02_g02980, Cc02_g03010, Cc02_g03100,
Cc02_g03180, Cc02_g03230, Cc02_g03260, Cc02_g03270, Cc02_g03300, Cc02_g03320, Cc02_g03380, Cc02_g03390, Cc02_g03480, Cc02_g03500, Cc02_g03560, Cc02_g03590, Cc02_g03610, Cc02_g03680, Cc02_g03710, Cc02_g03720, Cc02_g03730, Cc02_g03820, Cc02_g03860, Cc02_g03890, Cc02_g03940, Cc02_g03980, Cc02_g04030, Cc02_g04070, Cc02_g04140,
Cc02_g04150, Cc02_g04160, Cc02_g04170, Cc02_g04320, Cc02_g04350, Cc02_g04370, Cc02_g04380, Cc02_g04420, Cc02_g04570, Cc02_g04710, Cc02_g04730, Cc02_g04740, Cc02_g04780, Cc02_g04790, Cc02_g04800, Cc02_g04840, Cc02_g04920, Cc02_g04970, Cc02_g05010, Cc02_g05060, Cc02_g05080, Cc02_g05110, Cc02_g05160, Cc02_g05190, Cc02_g05200,
Cc02_g05220, Cc02_g05240, Cc02_g05260, Cc02_g05270, Cc02_g05310, Cc02_g05340, Cc02_g05430, Cc02_g05450, Cc02_g05500, Cc02_g05530, Cc02_g05550, Cc02_g05670, Cc02_g05710, Cc02_g05730, Cc02_g05740, Cc02_g05760, Cc02_g05770, Cc02_g05780, Cc02_g05790, Cc02_g05810, Cc02_g05840, Cc02_g05860, Cc02_g05880, Cc02_g05920, Cc02_g05940,
Cc02_g05960, Cc02_g05990, Cc02_g06000, Cc02_g06030, Cc02_g06040, Cc02_g06050, Cc02_g06060, Cc02_g06090, Cc02_g06210, Cc02_g06250, Cc02_g06320, Cc02_g06330, Cc02_g06420, Cc02_g06430, Cc02_g06490, Cc02_g06530, Cc02_g06570, Cc02_g06630, Cc02_g06640, Cc02_g06660, Cc02_g06670, Cc02_g06790, Cc02_g06830, Cc02_g06910, Cc02_g06930,
Cc02_g06980, Cc02_g07000, Cc02_g07010, Cc02_g07020, Cc02_g07080, Cc02_g07100, Cc02_g07110, Cc02_g07150, Cc02_g07190, Cc02_g07210, Cc02_g07230, Cc02_g07250, Cc02_g07270, Cc02_g07280, Cc02_g07290, Cc02_g07320, Cc02_g07330, Cc02_g07370, Cc02_g07430, Cc02_g07480, Cc02_g07490, Cc02_g07510, Cc02_g07530, Cc02_g07540, Cc02_g07560,
Cc02_g07660, Cc02_g07670, Cc02_g07810, Cc02_g07850, Cc02_g07860, Cc02_g07880, Cc02_g07890, Cc02_g07900, Cc02_g07960, Cc02_g08010, Cc02_g08030, Cc02_g08060, Cc02_g08070, Cc02_g08100, Cc02_g08120, Cc02_g08180, Cc02_g08210, Cc02_g08250, Cc02_g08300, Cc02_g08390, Cc02_g08460, Cc02_g08500, Cc02_g08560, Cc02_g08580, Cc02_g08660,
Cc02_g08730, Cc02_g08740, Cc02_g08760, Cc02_g08870, Cc02_g09020, Cc02_g09050, Cc02_g09080, Cc02_g09120, Cc02_g09130, Cc02_g09210, Cc02_g09220, Cc02_g09260, Cc02_g09280, Cc02_g09300, Cc02_g09310, Cc02_g09320, Cc02_g09330, Cc02_g09480, Cc02_g09540, Cc02_g09580, Cc02_g09600, Cc02_g09630, Cc02_g09640, Cc02_g09720, Cc02_g09750,
Cc02_g09830, Cc02_g09880, Cc02_g10010, Cc02_g10070, Cc02_g10130, Cc02_g10170, Cc02_g10180, Cc02_g10220, Cc02_g10250, Cc02_g10280, Cc02_g10320, Cc02_g10410, Cc02_g10420, Cc02_g10470, Cc02_g10500, Cc02_g10510, Cc02_g10550, Cc02_g10620, Cc02_g10640, Cc02_g10650, Cc02_g10720, Cc02_g10760, Cc02_g10810, Cc02_g10890, Cc02_g10900,
Cc02_g10930, Cc02_g10940, Cc02_g10980, Cc02_g11060, Cc02_g11090, Cc02_g11120, Cc02_g11150, Cc02_g11160, Cc02_g11180, Cc02_g11240, Cc02_g11300, Cc02_g11460, Cc02_g11530, Cc02_g11540, Cc02_g11580, Cc02_g11610, Cc02_g11740, Cc02_g11750, Cc02_g11760, Cc02_g11850, Cc02_g11910, Cc02_g11970, Cc02_g12170, Cc02_g12200, Cc02_g12250,
Cc02_g12270, Cc02_g12330, Cc02_g12350, Cc02_g12390, Cc02_g12530, Cc02_g12560, Cc02_g12640, Cc02_g12700, Cc02_g12720, Cc02_g12730, Cc02_g12750, Cc02_g12810, Cc02_g12830, Cc02_g12860, Cc02_g12890, Cc02_g12950, Cc02_g13050, Cc02_g13070, Cc02_g13110, Cc02_g13130, Cc02_g13140, Cc02_g13320, Cc02_g13380, Cc02_g13450, Cc02_g13470,
Cc02_g13510, Cc02_g13530, Cc02_g13560, Cc02_g13590, Cc02_g13620, Cc02_g13640, Cc02_g13700, Cc02_g13770, Cc02_g13790, Cc02_g13800, Cc02_g13880, Cc02_g13890, Cc02_g13900, Cc02_g13910, Cc02_g13990, Cc02_g14000, Cc02_g14010, Cc02_g14050, Cc02_g14070, Cc02_g14090, Cc02_g14120, Cc02_g14200, Cc02_g14220, Cc02_g14250, Cc02_g14350,
Cc02_g14440, Cc02_g14450, Cc02_g14640, Cc02_g14730, Cc02_g14810, Cc02_g14900, Cc02_g14920, Cc02_g14930, Cc02_g14960, Cc02_g15000, Cc02_g15030, Cc02_g15040, Cc02_g15060, Cc02_g15110, Cc02_g15130, Cc02_g15170, Cc02_g15180, Cc02_g15200, Cc02_g15210, Cc02_g15340, Cc02_g15360, Cc02_g15380, Cc02_g15400, Cc02_g15460, Cc02_g15470,
Cc02_g15540, Cc02_g15550, Cc02_g15600, Cc02_g15630, Cc02_g15650, Cc02_g15670, Cc02_g15680, Cc02_g15690, Cc02_g15780, Cc02_g15820, Cc02_g16200, Cc02_g16230, Cc02_g16250, Cc02_g16260, Cc02_g16270, Cc02_g16300, Cc02_g16340, Cc02_g16400, Cc02_g16420, Cc02_g16430, Cc02_g16470, Cc02_g16480, Cc02_g16510, Cc02_g16540, Cc02_g16560,
Cc02_g16620, Cc02_g16710, Cc02_g16820, Cc02_g16830, Cc02_g16860, Cc02_g16870, Cc02_g16910, Cc02_g16940, Cc02_g17040, Cc02_g17070, Cc02_g17110, Cc02_g17120, Cc02_g17160, Cc02_g17180, Cc02_g17280, Cc02_g17320, Cc02_g17370, Cc02_g17380, Cc02_g17390, Cc02_g17420, Cc02_g17440, Cc02_g17620, Cc02_g17700, Cc02_g17750, Cc02_g17770,
Cc02_g17780, Cc02_g17790, Cc02_g17930, Cc02_g17950, Cc02_g17970, Cc02_g18000, Cc02_g18040, Cc02_g18080, Cc02_g18140, Cc02_g18180, Cc02_g18190, Cc02_g18220, Cc02_g18290, Cc02_g18300, Cc02_g18340, Cc02_g18360, Cc02_g18390, Cc02_g18400, Cc02_g18460, Cc02_g18470, Cc02_g18510, Cc02_g18530, Cc02_g18550, Cc02_g18570, Cc02_g18600,
Cc02_g18650, Cc02_g18660, Cc02_g18690, Cc02_g18770, Cc02_g18790, Cc02_g18800, Cc02_g18810, Cc02_g18840, Cc02_g18920, Cc02_g18930, Cc02_g18940, Cc02_g18970, Cc02_g19020, Cc02_g19030, Cc02_g19040, Cc02_g19080, Cc02_g19150, Cc02_g19170, Cc02_g19260, Cc02_g19320, Cc02_g19420, Cc02_g19450, Cc02_g19460, Cc02_g19490, Cc02_g19530,
Cc02_g19550, Cc02_g19570, Cc02_g19580, Cc02_g19710, Cc02_g19720, Cc02_g19730, Cc02_g19740, Cc02_g19830, Cc02_g19870, Cc02_g19880, Cc02_g19890, Cc02_g19960, Cc02_g19970, Cc02_g19980, Cc02_g19990, Cc02_g20050, Cc02_g20070, Cc02_g20140, Cc02_g20170, Cc02_g20250, Cc02_g20330, Cc02_g20370, Cc02_g20380, Cc02_g20470, Cc02_g20530,
Cc02_g20550, Cc02_g20580, Cc02_g20620, Cc02_g20700, Cc02_g20710, Cc02_g20760, Cc02_g20790, Cc02_g20840, Cc02_g20880, Cc02_g20920, Cc02_g20950, Cc02_g20990, Cc02_g21000, Cc02_g21070, Cc02_g21130, Cc02_g21190, Cc02_g21210, Cc02_g21220, Cc02_g21440, Cc02_g21450, Cc02_g21470, Cc02_g21480, Cc02_g21520, Cc02_g21540, Cc02_g21570,
Cc02_g21590, Cc02_g21610, Cc02_g21620, Cc02_g21730, Cc02_g21950, Cc02_g22000, Cc02_g22050, Cc02_g22060, Cc02_g22080, Cc02_g22150, Cc02_g22170, Cc02_g22240, Cc02_g22250, Cc02_g22360, Cc02_g22420, Cc02_g22450, Cc02_g22460, Cc02_g22620, Cc02_g22630, Cc02_g22640, Cc02_g22690, Cc02_g22740, Cc02_g22760, Cc02_g22770, Cc02_g22790,
Cc02_g22800, Cc02_g22810, Cc02_g22850, Cc02_g23070, Cc02_g23190, Cc02_g23260, Cc02_g23270, Cc02_g23320, Cc02_g23360, Cc02_g23380, Cc02_g23400, Cc02_g23430, Cc02_g23450, Cc02_g23470, Cc02_g23530, Cc02_g23540, Cc02_g23550, Cc02_g23580, Cc02_g23590, Cc02_g23630, Cc02_g23660, Cc02_g23700, Cc02_g23710, Cc02_g23720, Cc02_g23760,
Cc02_g23790, Cc02_g23840, Cc02_g23890, Cc02_g23930, Cc02_g23970, Cc02_g23990, Cc02_g24000, Cc02_g24040, Cc02_g24050, Cc02_g24120, Cc02_g24160, Cc02_g24360, Cc02_g24370, Cc02_g24390, Cc02_g24470, Cc02_g24500, Cc02_g24530, Cc02_g24540, Cc02_g24550, Cc02_g24570, Cc02_g24650, Cc02_g24690, Cc02_g24700, Cc02_g24740, Cc02_g24790,
Cc02_g24800, Cc02_g24900, Cc02_g24930, Cc02_g25020, Cc02_g25070, Cc02_g25110, Cc02_g25170, Cc02_g25180, Cc02_g25230, Cc02_g25260, Cc02_g25280, Cc02_g25290, Cc02_g25370, Cc02_g25430, Cc02_g25440, Cc02_g25480, Cc02_g25530, Cc02_g25570, Cc02_g25590, Cc02_g25600, Cc02_g25630, Cc02_g25650, Cc02_g25660, Cc02_g25670, Cc02_g25690,
Cc02_g25740, Cc02_g25780, Cc02_g25870, Cc02_g25880, Cc02_g25940, Cc02_g25980, Cc02_g25990, Cc02_g26040, Cc02_g26050, Cc02_g26070, Cc02_g26130, Cc02_g26160, Cc02_g26180, Cc02_g26230, Cc02_g26240, Cc02_g26270, Cc02_g26280, Cc02_g26450, Cc02_g26490, Cc02_g26500, Cc02_g26540, Cc02_g26560, Cc02_g26810, Cc02_g26820, Cc02_g26970,
Cc02_g27030, Cc02_g27040, Cc02_g27050, Cc02_g27110, Cc02_g27220, Cc02_g27270, Cc02_g27300, Cc02_g27430, Cc02_g27440, Cc02_g27480, Cc02_g27510, Cc02_g27580, Cc02_g27600, Cc02_g27610, Cc02_g27640, Cc02_g27650, Cc02_g27660, Cc02_g27670, Cc02_g27690, Cc02_g27730, Cc02_g27810, Cc02_g27820, Cc02_g27840, Cc02_g27920, Cc02_g27930,
Cc02_g27960, Cc02_g28020, Cc02_g28030, Cc02_g28040, Cc02_g28070, Cc02_g28100, Cc02_g28130, Cc02_g28140, Cc02_g28160, Cc02_g28170, Cc02_g28280, Cc02_g28320, Cc02_g28350, Cc02_g28620, Cc02_g28790, Cc02_g28930, Cc02_g28950, Cc02_g28980, Cc02_g29090, Cc02_g29230, Cc02_g29260, Cc02_g29350, Cc02_g29360, Cc02_g29400, Cc02_g29450,
Cc02_g29500, Cc02_g29530, Cc02_g29600, Cc02_g29610, Cc02_g29620, Cc02_g29660, Cc02_g29680, Cc02_g29770, Cc02_g29780, Cc02_g29830, Cc02_g29870, Cc02_g29910, Cc02_g30050, Cc02_g30080, Cc02_g30110, Cc02_g30330, Cc02_g30340, Cc02_g30360, Cc02_g30430, Cc02_g30480, Cc02_g30600, Cc02_g30610, Cc02_g30620, Cc02_g30650, Cc02_g30660,
Cc02_g30700, Cc02_g30710, Cc02_g30820, Cc02_g30830, Cc02_g30840, Cc02_g30910, Cc02_g30960, Cc02_g30990, Cc02_g31010, Cc02_g31150, Cc02_g31260, Cc02_g31300, Cc02_g31310, Cc02_g31330, Cc02_g31340, Cc02_g31380, Cc02_g31440, Cc02_g31490, Cc02_g31560, Cc02_g31610, Cc02_g31620, Cc02_g31670, Cc02_g31700, Cc02_g31720, Cc02_g31780
